Target: Lrrc73
Organism: Rattus norvegicus (translated from human by orthology)
Identifier: Q587K4
Protein name: Leucine-rich repeat-containing protein 73

Regulation collected from pathway and interaction resources:
Binding partners, no direction known: Znf574 [HINT, HuRI; PMID 33961781]